Transport in Gordonia aichiensis NBRC 108223
Subsystem of EMBL GEMs Gordonia aichiensis NBRC 108223, a genome-scale metabolic model of Gordonia aichiensis NBRC 108223. It holds 93 reactions and 73 genes.
The model file names no subsystems; reactions are grouped by the subsystem or pathway that their identifiers have in BiGG, VMH, KEGG or MetaCyc, so a group may be only a fragment of its pathway.

1. 2 Phosphoglycolate transport inout via proton symport
   H+ [extracellular space] + 2-Phosphoglycolate [extracellular space] ⇌ 2-Phosphoglycolate [cytosol] + H+ [cytosol]

2. 5 Methylthio D ribose transport inout via proton symport
   5-Methylthio-D-ribose [extracellular space] + H+ [extracellular space] ⇌ 5-Methylthio-D-ribose [cytosol] + H+ [cytosol]

3. L arabinitol transport via passive diffusion
   L Arabinitol [extracellular space] ⇌ L Arabinitol [cytosol]

4. ACYSBMNt
   Acetyl-cystine-bimane [cytosol] ⇌ Acetyl-cystine-bimane [extracellular space]

5. Adenosine transport in via proton symport
   Adenosine [extracellular space] + H+ [extracellular space] → Adenosine [cytosol] + H+ [cytosol]
   Genes: WP_005171015.1

6. L-arabinose transport via proton symport
   L-Arabinose [extracellular space] + H+ [extracellular space] ⇌ L-Arabinose [cytosol] + H+ [cytosol]
   Genes: WP_005178668.1

7. L asparagine reversible transport via proton symport
   L-Asparagine [extracellular space] + H+ [extracellular space] ⇌ L-Asparagine [cytosol] + H+ [cytosol]
   Genes: WP_005177592.1

8. BMNt
   Bimane [cytosol] ⇌ Bimane [extracellular space]

9. Butanesulfonate transport via ABC system
   ATP [cytosol] + H2O [cytosol] + Butanesulfonate [extracellular space] → ADP [cytosol] + H+ [cytosol] + Phosphate [cytosol] + Butanesulfonate [cytosol]
   Genes: WP_005171691.1 and WP_005171693.1 and WP_005178178.1

10. Cadmium transport out via ABC system, EC 3.6.3.46
   ATP [cytosol] + Cadmium [cytosol] + H2O [cytosol] → ADP [cytosol] + H+ [cytosol] + Phosphate [cytosol] + Cadmium [extracellular space]
   Genes: WP_005179568.1 or WP_040519197.1

11. Cadminum transport out via antiport
   Cadmium [cytosol] + H+ [extracellular space] + Potassium [extracellular space] → H+ [cytosol] + Potassium [cytosol] + Cadmium [extracellular space]
   Genes: WP_040517298.1

12. Oligo-cellulose (6) transport via ABC system
   ATP [cytosol] + H2O [cytosol] + Cellulose (n=6 repeating units) [extracellular space] → ADP [cytosol] + H+ [cytosol] + Phosphate [cytosol] + Cellulose (n=6 repeating units) [cytosol]

13. Choline sulfate transport in via ABC system
   ATP [cytosol] + H2O [cytosol] + Choline sulfate [extracellular space] → ADP [cytosol] + H+ [cytosol] + Phosphate [cytosol] + Choline sulfate [cytosol]

14. Citrate transport in via Mg complex
   Citrate [extracellular space] + H+ [extracellular space] + Magnesium [extracellular space] → Citrate [cytosol] + H+ [cytosol] + Magnesium [cytosol]
   Genes: WP_005178208.1

15. Citrate transport in via Mn complex
   Citrate [extracellular space] + H+ [extracellular space] + Mn2+ [extracellular space] → Citrate [cytosol] + H+ [cytosol] + Mn2+ [cytosol]
   Genes: WP_005178208.1

16. Citrate transport in via Ca complex
   Calcium [extracellular space] + Citrate [extracellular space] + H+ [extracellular space] → Calcium [cytosol] + Citrate [cytosol] + H+ [cytosol]
   Genes: WP_005178208.1

17. Cytosine transport in via proton symport
   Cytosine [extracellular space] + H+ [extracellular space] → Cytosine [cytosol] + H+ [cytosol]
   Genes: WP_005171015.1

18. D-alanine transport via proton symport
   D-Alanine [extracellular space] + H+ [extracellular space] ⇌ D-Alanine [cytosol] + H+ [cytosol]
   Genes: WP_005174624.1 or WP_005180330.1

19. Dodecanoate transport via proton symport
   Dodecanoate (n-C12:0) [periplasm] + H+ [periplasm] → Dodecanoate (n-C12:0) [cytosol] + H+ [cytosol]

20. D-serine transport via proton symport
   H+ [extracellular space] + D-Serine [extracellular space] ⇌ H+ [cytosol] + D-Serine [cytosol]
   Genes: WP_005180330.1

21. Ethanolamine transport inout via proton symport
   Ethanolamine [extracellular space] + H+ [extracellular space] → Ethanolamine [cytosol] + H+ [cytosol]
   Genes: WP_005175650.1

22. Ethanesulfonate transport via ABC system
   ATP [cytosol] + H2O [cytosol] + Ethanesulfonate [extracellular space] → ADP [cytosol] + H+ [cytosol] + Phosphate [cytosol] + Ethanesulfonate [cytosol]
   Genes: WP_005171691.1 and WP_005171693.1 and WP_005178178.1

23. Iron (II) transport via ABC system
   ATP [cytosol] + H2O [cytosol] + Fe2+ [extracellular space] → ADP [cytosol] + Fe2+ [cytosol] + H+ [cytosol] + Phosphate [cytosol]
   Genes: WP_005176591.1

24. Ferric iron uptake, plasma membrane
   Fe3+ [extracellular space] → Fe3+ [cytosol]
   Genes: WP_005175560.1 and WP_005175562.1 and WP_085950615.1

25. Iron  III  dicitrate transport via ABC system
   ATP [cytosol] + H2O [cytosol] + 2 Citrate [extracellular space] + Fe3+ [extracellular space] → ADP [cytosol] + 2 Citrate [cytosol] + Fe3+ [cytosol] + H+ [cytosol] + Phosphate [cytosol]
   Genes: WP_005169130.1 and WP_040517303.1 and WP_040518141.1

26. Folate transport via proton simport
   H+ [extracellular space] + Folate [extracellular space] ⇌ H+ [cytosol] + Folate [cytosol]

27. D-fructose transport via PEP:Pyr PTS
   Phosphoenolpyruvate [cytosol] + D-Fructose [extracellular space] → D-Fructose 1-phosphate [cytosol] + Pyruvate [cytosol]
   Genes: WP_005172921.1 or (WP_005172921.1 and WP_052003952.1)

28. D-fructose transport in via proton symport (periplasm)
   D-Fructose [periplasm] + H+ [periplasm] → D-Fructose [cytosol] + H+ [cytosol]
   Genes: WP_005171104.1

29. Fumarate reversible transport via symport
   Fumarate [extracellular space] + H+ [extracellular space] ⇌ Fumarate [cytosol] + H+ [cytosol]
   Genes: WP_005170196.1 or WP_040518379.1

30. D-galacturonate transport via proton symport, reversible
   D-Galacturonate [extracellular space] + H+ [extracellular space] ⇌ D-Galacturonate [cytosol] + H+ [cytosol]
   Genes: WP_005174320.1

31. D-glucose transport via ABC system, EC 3.6.3.17
   ATP [cytosol] + H2O [cytosol] + D-Glucose [extracellular space] → ADP [cytosol] + D-Glucose [cytosol] + H+ [cytosol] + Phosphate [cytosol]
   Genes: WP_005173893.1 and WP_005173894.1 and WP_005173896.1

32. D-gluconate transport via proton symport, reversible
   D-Gluconate [extracellular space] + H+ [extracellular space] ⇌ D-Gluconate [cytosol] + H+ [cytosol]

33. D-glucuronate transport via proton symport, reversible
   D-Glucuronate [extracellular space] + H+ [extracellular space] ⇌ D-Glucuronate [cytosol] + H+ [cytosol]
   Genes: WP_005174320.1

34. L-glutamine transport via ABC system, EC 3.6.3.21
   ATP [cytosol] + H2O [cytosol] + L-Glutamine [extracellular space] → ADP [cytosol] + L-Glutamine [cytosol] + H+ [cytosol] + Phosphate [cytosol]
   Genes: (WP_005174861.1 and WP_005174863.1) or (WP_005172888.1 and WP_005175375.1 and WP_052003950.1 and WP_085950630.1)

35. L-glutamate transport via ABC system, EC 3.6.3.21
   ATP [cytosol] + H2O [cytosol] + L-Glutamate [extracellular space] → ADP [cytosol] + L-Glutamate [cytosol] + H+ [cytosol] + Phosphate [cytosol]
   Genes: WP_005174861.1 and WP_040519244.1

36. Glucan transport via ATP transporter
   ATP [cytosol] + H2O [cytosol] + Beta-1,3/1,4-glucan (Barley, n=6, Glc beta1->3,4 Glc) [extracellular space] → ADP [cytosol] + H+ [cytosol] + Phosphate [cytosol] + Beta-1,3/1,4-glucan (Barley, n=6, Glc beta1->3,4 Glc) [cytosol]

37. Glucan transport via ATP transporter
   ATP [cytosol] + H2O [cytosol] + Beta-1,3/1,4-glucan (Barley, n=4, Glc beta1->3,4 Glc) [extracellular space] → ADP [cytosol] + H+ [cytosol] + Phosphate [cytosol] + Beta-1,3/1,4-glucan (Barley, n=4, Glc beta1->3,4 Glc) [cytosol]

38. Glycine betaine transport via proton symport, reversible
   Glycine betaine [extracellular space] + H+ [extracellular space] ⇌ Glycine betaine [cytosol] + H+ [cytosol]
   Genes: WP_005175258.1

39. Sn-Glycerol 3-phosphate transport via ABC system, EC 3.6.3.20
   ATP [cytosol] + H2O [cytosol] + Glycerol 3-phosphate [extracellular space] → ADP [cytosol] + Glycerol 3-phosphate [cytosol] + H+ [cytosol] + Phosphate [cytosol]
   Genes: WP_005170447.1 and WP_005170449.1 and WP_040517527.1 and WP_052003897.1

40. Hexanesulfonate transport via ABC system
   ATP [cytosol] + H2O [cytosol] + Hexanesulfonate [extracellular space] → ADP [cytosol] + H+ [cytosol] + Phosphate [cytosol] + Hexanesulfonate [cytosol]
   Genes: WP_005171691.1 and WP_005171693.1 and WP_005178178.1

41. Mercury transport
   Hg2+ [extracellular space] ⇌ Hg2+ [cytosol]
   Genes: WP_005177956.1

42. Isocitrate transport in via Mg complex
   H+ [extracellular space] + Magnesium [extracellular space] + Isocitrate [extracellular space] → H+ [cytosol] + Isocitrate [cytosol] + Magnesium [cytosol]
   Genes: WP_005178208.1

43. Inosine transport in via proton symport
   H+ [extracellular space] + Inosine [extracellular space] → H+ [cytosol] + Inosine [cytosol]
   Genes: WP_005171015.1

44. Inositol transport in via proton symport
   H+ [extracellular space] + Myo-Inositol [extracellular space] ⇌ H+ [cytosol] + Myo-Inositol [cytosol]
   Genes: WP_005179909.1

45. Isethionate transport via ABC system
   ATP [cytosol] + H2O [cytosol] + Isethionate [extracellular space] → ADP [cytosol] + H+ [cytosol] + Phosphate [cytosol] + Isethionate [cytosol]
   Genes: WP_005171691.1 and WP_005171693.1 and WP_005178178.1

46. Potassium ABC transporter, EC 3.6.3.12
   ATP [cytosol] + H2O [cytosol] + Potassium [extracellular space] → ADP [cytosol] + H+ [cytosol] + Potassium [cytosol] + Phosphate [cytosol]
   Genes: WP_005169031.1 and WP_005169038.1 and WP_085950568.1

47. Potassium transport via uniport (facilitated diffusion)
   Potassium [extracellular space] → Potassium [cytosol]
   Genes: WP_005170776.1

48. Laminoribiose transport via ABC-transporter
   ATP [cytosol] + H2O [cytosol] + Laminaribiose [extracellular space] → ADP [cytosol] + H+ [cytosol] + Phosphate [cytosol] + Laminaribiose [cytosol]

49. L malate reversible transport via proton symport
   H+ [extracellular space] + L-Malate [extracellular space] ⇌ H+ [cytosol] + L-Malate [cytosol]
   Genes: WP_005170196.1 or WP_040518379.1

50. Malate transport via diffusion (periplasm to cytosol)
   H+ [periplasm] + L-Malate [periplasm] ⇌ H+ [cytosol] + L-Malate [cytosol]

51. Maltose transport via ABC system, EC 3.6.3.19
   ATP [cytosol] + H2O [cytosol] + Maltose [extracellular space] → ADP [cytosol] + H+ [cytosol] + Maltose [cytosol] + Phosphate [cytosol]
   Genes: WP_005173893.1 and WP_005173894.1 and WP_005173896.1

52. MALTHPabc
   ATP [cytosol] + H2O [cytosol] + Maltoheptaose [extracellular space] → ADP [cytosol] + H+ [cytosol] + Maltoheptaose [cytosol] + Phosphate [cytosol]
   Genes: WP_005173893.1 and WP_005173894.1 and WP_005173896.1

53. MAN1P transport inout via proton symport
   H+ [extracellular space] + D-Mannose 1-phosphate [extracellular space] ⇌ H+ [cytosol] + D-Mannose 1-phosphate [cytosol]

54. Mannotriose transport via ABC transporter
   ATP [cytosol] + H2O [cytosol] + Mannotriose (beta-1,4) [extracellular space] → ADP [cytosol] + H+ [cytosol] + Phosphate [cytosol] + Mannotriose (beta-1,4) [cytosol]

55. Magnesium transport in/out via permease (no H+)
   Magnesium [extracellular space] → Magnesium [cytosol]
   Genes: WP_005173882.1 or WP_005173901.1

56. Manganese transport in via proton symport
   H+ [extracellular space] + Mn2+ [extracellular space] → H+ [cytosol] + Mn2+ [cytosol]
   Genes: WP_005173991.1

57. Molybdate transport via ABC system, EC 3.6.3.29
   ATP [cytosol] + H2O [cytosol] + Molybdate [extracellular space] → ADP [cytosol] + H+ [cytosol] + Molybdate [cytosol] + Phosphate [cytosol]

58. Methanesulfonate transport via ABC system
   ATP [cytosol] + H2O [cytosol] + Methanesulfonate [extracellular space] → ADP [cytosol] + H+ [cytosol] + Methanesulfonate [cytosol] + Phosphate [cytosol]
   Genes: WP_005171691.1 and WP_005171693.1 and WP_005178178.1

59. Sodium proton antiporter (H:NA is 2)
   Sodium [cytosol] + 2 H+ [extracellular space] → 2 H+ [cytosol] + Sodium [extracellular space]
   Genes: WP_005179666.1 or WP_083859052.1

60. O-antigen unit (O5) translocase
   H+ [periplasm] + Undecaprenyl diphosphate galactose-rhamnose-mannose-abequose-acetyl [cytosol] → H+ [cytosol] + Undecaprenyl diphosphate galactose-rhamnose-mannose-abequose-acetyl [periplasm]

61. O-antigen unit (O5) translocase
   Undecaprenyl diphosphate galactose-rhamnose-mannose-abequose-acetyl [periplasm] → Undecaprenyl diphosphate galactose-rhamnose-mannose-abequose-acetyl [extracellular space]

62. Octadecenoate transport via proton symport
   H+ [periplasm] + Octadecenoate (n-C18:1) [periplasm] → H+ [cytosol] + Octadecenoate (n-C18:1) [cytosol]

63. Ornithine transport in via proton symport
   H+ [extracellular space] + L Ornithine [extracellular space] → H+ [cytosol] + L Ornithine [cytosol]

64. PACt2r
   H+ [extracellular space] + Phenylacetic acid [extracellular space] ⇌ H+ [cytosol] + Phenylacetic acid [cytosol]

65. Pdima translocase
   Phthiocerol dimycocerosate A (Mtb) [cytosol] → Phthiocerol dimycocerosate A (Mtb) [extracellular space]

66. Phosphate transport via ABC system, EC 3.6.3.27
   ATP [cytosol] + H2O [cytosol] + Phosphate [extracellular space] → ADP [cytosol] + H+ [cytosol] + 2 Phosphate [cytosol]
   Genes: WP_005172617.1

67. Putrescine transport via ABC system, EC 3.6.3.31
   ATP [cytosol] + H2O [cytosol] + Putrescine [extracellular space] → ADP [cytosol] + H+ [cytosol] + Phosphate [cytosol] + Putrescine [cytosol]
   Genes: WP_005174464.1 and WP_005174888.1 and WP_040518540.1 and WP_085950603.1

68. Agmatine/putrescine antiporter (periplasm)
   Putrescine [cytosol] + Agmatine [periplasm] ⇌ Agmatine [cytosol] + Putrescine [periplasm]

69. D-ribose transport via ABC system, EC 3.6.3.17
   ATP [cytosol] + H2O [cytosol] + D-Ribose [extracellular space] → ADP [cytosol] + H+ [cytosol] + Phosphate [cytosol] + D-Ribose [cytosol]
   Genes: WP_005173893.1 and WP_005173894.1 and WP_005173896.1

70. L serine reversible transport via proton symport
   H+ [extracellular space] + L-Serine [extracellular space] ⇌ H+ [cytosol] + L-Serine [cytosol]
   Genes: WP_005180330.1

71. SKMt2
   H+ [extracellular space] + Shikimate [extracellular space] ⇌ H+ [cytosol] + Shikimate [cytosol]
   Genes: WP_005175544.1

72. Sulfate transport in via proton symport
   H+ [extracellular space] + Sulfate [extracellular space] → H+ [cytosol] + Sulfate [cytosol]
   Genes: WP_005175272.1 or WP_005178185.1

73. Spermidine transport via ABC system, EC 3.6.3.31
   ATP [cytosol] + H2O [cytosol] + Spermidine [extracellular space] → ADP [cytosol] + H+ [cytosol] + Phosphate [cytosol] + Spermidine [cytosol]
   Genes: WP_005174464.1 and WP_005174888.1 and WP_040518540.1 and WP_085950603.1

74. Sulfur diffusion
   Sulfur [extracellular space] ⇌ Sulfur [cytosol]
   Genes: none (spontaneous)

75. Sulfoacetate transport via ABC system
   ATP [cytosol] + H2O [cytosol] + Sulfoacetate [extracellular space] → ADP [cytosol] + H+ [cytosol] + Phosphate [cytosol] + Sulfoacetate [cytosol]
   Genes: WP_005171691.1 and WP_005171693.1 and WP_005178178.1

76. Sulfate transport via ABC system, EC 3.6.3.25
   ATP [cytosol] + H2O [cytosol] + Sulfate [extracellular space] → ADP [cytosol] + H+ [cytosol] + Phosphate [cytosol] + Sulfate [cytosol]
   Genes: WP_005180507.1 and WP_005180508.1 and WP_040519630.1 and WP_040519632.1

77. Taurine transport via ABC system, EC 3.6.3.36
   ATP [cytosol] + H2O [cytosol] + Taurine [extracellular space] → ADP [cytosol] + H+ [cytosol] + Phosphate [cytosol] + Taurine [cytosol]
   Genes: (WP_005171691.1 and WP_005171693.1 and WP_005178178.1) or (WP_005174558.1 and WP_005174559.1 and WP_005174560.1)

78. L threonine reversible transport via proton symport
   H+ [extracellular space] + L-Threonine [extracellular space] ⇌ H+ [cytosol] + L-Threonine [cytosol]
   Genes: WP_005172212.1

79. Trehalose  transport via ABC system
   ATP [cytosol] + H2O [cytosol] + Trehalose [extracellular space] → ADP [cytosol] + H+ [cytosol] + Phosphate [cytosol] + Trehalose [cytosol]
   Genes: WP_005173893.1 and WP_005173894.1 and WP_005173896.1

80. Thiosulfate transport via ABC system, EC 3.6.3.25
   ATP [cytosol] + H2O [cytosol] + Thiosulfate [extracellular space] → ADP [cytosol] + H+ [cytosol] + Phosphate [cytosol] + Thiosulfate [cytosol]
   Genes: WP_005180507.1 and WP_005180508.1 and WP_040519630.1 and WP_040519632.1

81. Uracil transport in via proton symport
   H+ [extracellular space] + Uracil [extracellular space] → H+ [cytosol] + Uracil [cytosol]
   Genes: WP_005177684.1

82. Urate permease
   H+ [extracellular space] + Urate [extracellular space] ⇌ H+ [cytosol] + Urate [cytosol]
   Genes: WP_005173958.1

83. Xanthine transport in via proton symport
   H+ [extracellular space] + Xanthine [extracellular space] → H+ [cytosol] + Xanthine [cytosol]
   Genes: WP_005173958.1

84. Xylotriose ABC transport
   ATP [cytosol] + H2O [cytosol] + Xylotriose [extracellular space] → ADP [cytosol] + H+ [cytosol] + Phosphate [cytosol] + Xylotriose [cytosol]

85. D-xylose transport via ABC system
   ATP [cytosol] + H2O [cytosol] + D-Xylose [extracellular space] → ADP [cytosol] + H+ [cytosol] + Phosphate [cytosol] + D-Xylose [cytosol]
   Genes: WP_005173893.1 and WP_005173894.1 and WP_005173896.1

86. Xylobiose ABC transport
   ATP [cytosol] + H2O [cytosol] + Xylobiose [extracellular space] → ADP [cytosol] + H+ [cytosol] + Phosphate [cytosol] + Xylobiose [cytosol]

87. D-xylose transport in via proton symport
   H+ [extracellular space] + D-Xylose [extracellular space] → H+ [cytosol] + D-Xylose [cytosol]
   Genes: WP_005178668.1

88. Citrate transport in via Co complex
   Citrate [extracellular space] + Co2+ [extracellular space] + H+ [extracellular space] → Citrate [cytosol] + Co2+ [cytosol] + H+ [cytosol]
   Genes: WP_005178208.1

89. Cobalt (Co+2) transport via diffusion (extracellular to cytoplasm)
   Co2+ [cytosol] ⇌ Co2+ [extracellular space]
   Genes: WP_005173882.1

90. Citrate transport in via Zn complex
   Citrate [extracellular space] + H+ [extracellular space] + Zinc [extracellular space] → Citrate [cytosol] + H+ [cytosol] + Zinc [cytosol]
   Genes: WP_005178208.1

91. Zinc transport out via antiport
   Zinc [cytosol] + H+ [extracellular space] + Potassium [extracellular space] → H+ [cytosol] + Potassium [cytosol] + Zinc [extracellular space]
   Genes: WP_040517298.1

92. Copper transport via ABC system, EC 3.6.3.4
   ATP [cytosol] + H2O [cytosol] + Cu2+ [extracellular space] → ADP [cytosol] + Cu2+ [cytosol] + H+ [cytosol] + Phosphate [cytosol]
   Genes: WP_085950578.1

93. Copper export via ATPase, EC 3.6.3.4
   ATP [cytosol] + Cu2+ [cytosol] + H2O [cytosol] → ADP [cytosol] + H+ [cytosol] + Phosphate [cytosol] + Cu2+ [extracellular space]
   Genes: WP_005177956.1 or WP_005177957.1 or WP_083859100.1 or WP_085950578.1